Myo-inositol degradation into D-glucuronate in Yamadazyma tenuis ATCC 10573

Class: Polyol metabolism. Proteins placed by automatic annotation (unreviewed entries).

Sub-pathway: D-glucuronate from myo-inositol
Step 1 of 1: inositol oxygenase (EC 1.13.99.1). Genes: CANTEDRAFT_133394 (G3AYY8)
  myo-inositol + O2 = D-glucuronate + H2O + H(+) [RHEA:23696]
